D-Glutamine and D-glutamate metabolism in unclassified Clostridiales 2 (metagenomic species pangenome msp_1004)
Subsystem of Gut microbiome atlas model msp_1004, a genome-scale metabolic model of unclassified Clostridiales 2 (metagenomic species pangenome msp_1004). It holds 3 reactions.
The model file names no subsystems; reactions are grouped by the subsystem or pathway that their identifiers have in BiGG, VMH, KEGG or MetaCyc, so a group may be only a fragment of its pathway.

- L-Glutamate <=> D-Glutamate in the cytosol. L-Glutamate racemase (EC 5.1.1.3), no gene assigned.
- ATP + D-Glutamate + UDP-N-acetylmuramoyl-L-alanine => ADP + Phosphate + H+ + UDP-N-acetylmuramoyl-L-alanyl-D-glutamate in the cytosol. UDP-N-acetylmuramoyl-L-alanine:D-glutamate ligase(ADP-forming) (EC 6.3.2.9), no gene assigned.
- ATP + L-Alanine + UDP-MurNAc => ADP + Phosphate + H+ + UDP-N-acetylmuramoyl-L-alanine in the cytosol. UDP-N-acetylmuramate:L-alanine ligase (ADP-forming) (EC 6.3.2.8), no gene assigned.